Organism: Desulfobacter latus. Proteins placed by automatic annotation (unreviewed entries).

Member: 3-deoxy-8-phosphooctulonate synthase (EC 2.5.1.55). Genes: kdsA (HXW94_10110, A0A850T868)
  D-arabinose 5-phosphate + phosphoenolpyruvate + H2O = 3-deoxy-alpha-D-manno-2-octulosonate-8-phosphate + phosphate [RHEA:14053]

Pathway: lipopolysaccharide biosynthesis (bacterial outer membrane biogenesis) in Desulfobacter latus.
